Organism: Maioricimonas rarisocia. Proteins placed by automatic annotation (unreviewed entries).

Sub-pathway: (R)-pantoate from 3-methyl-2-oxobutanoate
Step 1 of 2: 3-methyl-2-oxobutanoate hydroxymethyltransferase (EC 2.1.2.11). Genes: panB (Mal4_46240, A0A517ZCP3)
  (6R)-5,10-methylene-5,6,7,8-tetrahydrofolate + 3-methyl-2-oxobutanoate + H2O = 2-dehydropantoate + (6S)-5,6,7,8-tetrahydrofolate [RHEA:11824]

Sub-pathway: beta-alanine from L-aspartate
Step 1 of 1: aspartate 1-decarboxylase (EC 4.1.1.11). Genes: panD (Mal4_23730, A0A517Z6F0)
  L-aspartate + H(+) = beta-alanine + CO2 [RHEA:19497]

Sub-pathway: (R)-pantothenate from (R)-pantoate and beta-alanine
Step 1 of 1: pantoate--beta-alanine ligase (AMP-forming) (EC 6.3.2.1). Genes: panC (Mal4_37010, A0A517ZAB8)
  (R)-pantoate + beta-alanine + ATP = (R)-pantothenate + AMP + diphosphate + H(+) [RHEA:10912]

Pathway: (R)-pantothenate biosynthesis (cofactor biosynthesis) in Maioricimonas rarisocia.
